D-alanine biosynthesis in Acetobacter orleanensis

Class: Amino-acid biosynthesis. Proteins placed by automatic annotation (unreviewed entries).

Sub-pathway: D-alanine from L-alanine
Step 1 of 1: alanine racemase (EC 5.1.1.1). Genes: AOR01nite_16980 (A0A4Y3TJN8), dadB (AOR01nite_07870, A0A4Y3TMW8)
  L-alanine = D-alanine [RHEA:20249]
